MapMan bin: External stimuli response > drought > stomatal closure signalling
Species: Medicago truncatula
Database: MapMan bin assignment (PLAZA 5.0)
Identifier: 26.5.1
Parent bin: External stimuli response > drought
Child terms with annotated genes: External stimuli response > drought > stomatal closure signalling > histone methylase (CAU1/PRMT5) (1); External stimuli response > drought > stomatal closure signalling > calcium sensor (CAS) (1)

External stimuli response > drought > stomatal closure signalling > histone methylase (CAU1/PRMT5) (1):
- Medtr3g108640

External stimuli response > drought > stomatal closure signalling > calcium sensor (CAS) (1):
- Medtr4g112530
